TRNA-queuosine biosynthesis in Sphingomonas paucimobilis NBRC 13935

Class: tRNA modification. Proteins placed by automatic annotation (unreviewed entries).

Member: preQ1 synthase (EC 1.7.1.13). Genes: queF (SP6_17_00530, A0A0C9MRH7)
  7-aminomethyl-7-carbaguanine + 2 NADP(+) = 7-cyano-7-carbaguanine + 2 NADPH + 3 H(+) [RHEA:13409]
Member: tRNA-guanosine(34) preQ1 transglycosylase (EC 2.4.2.29). Genes: tgt (SP6_02_00570, A0A0C9MMQ1)
  7-aminomethyl-7-carbaguanine + guanosine(34) in tRNA = 7-aminomethyl-7-carbaguanosine(34) in tRNA + guanine [RHEA:24104]
Member: S-adenosylmethionine:tRNA ribosyltransferase-isomerase (EC 2.4.99.17). Genes: queA (SP6_02_00590, A0A0C9NBD7)
  7-aminomethyl-7-carbaguanosine(34) in tRNA + S-adenosyl-L-methionine = epoxyqueuosine(34) in tRNA + adenine + L-methionine + 2 H(+) [RHEA:32155]
Member: epoxyqueuosine reductase (EC 1.17.99.6). Genes: queG (SP6_04_00350, A0A0C9MMU5)
  epoxyqueuosine(34) in tRNA + AH2 = queuosine(34) in tRNA + A + H2O [RHEA:32159]
